CTP biosynthesis via de novo pathway in Ruminiclostridium cellulolyticum H10

Class: Pyrimidine metabolism. Proteins placed by automatic annotation (unreviewed entries).

Sub-pathway: UDP from UMP (UMPK route)
Step 1 of 1: UMP kinase (EC 2.7.4.22). Genes: pyrH (Ccel_0444, B8I6D4)
  UMP + ATP = UDP + ADP [RHEA:24400]
